AMP biosynthesis via de novo pathway in Clavibacter phaseoli

Class: Purine metabolism. Proteins placed by automatic annotation (unreviewed entries).

Sub-pathway: AMP from IMP
Step 1 of 2: adenylosuccinate synthase (EC 6.3.4.4). Genes: purA (ITJ42_05485, A0A8I0SHW0)
  IMP + L-aspartate + GTP = N(6)-(1,2-dicarboxyethyl)-AMP + GDP + phosphate + 2 H(+) [RHEA:15753]
